One subsystem of Path2Models BMID000000141859, a genome-scale metabolic model of Malassezia globosa (strain ATCC MYA-4612 / CBS 7966): 21 reactions and 23 genes.
The model assigns no subsystems; reactions are grouped by the KEGG pathway of their KEGG reaction, so a group may be only a fragment of its pathway. Arrows are two-way because the pipeline did not curate directions.

reaction | equation | compartment | EC | gene rule | PMID
Dolichyl-diphosphate phosphohydrolase | H2O + Dolichyl diphosphate <-> 2 H(+) + Dolichyl phosphate + phosphate | intracellular | 3.6.1.43 | MGL_2382 | -
R06262_c | Dolichyl phosphate + MNXM9336 <-> (alpha-D-Mannosyl)8-beta-D-mannosyl-diacetylchitobiosyldiphosphodolichol + Dolichyl beta-D-glucosyl phosphate | intracellular | 2.4.1.267 | MGL_2343 | -
R06261_c | Dolichyl phosphate D-mannose + MNXM9273 <-> (alpha-D-Mannosyl)8-beta-D-mannosyl-diacetylchitobiosyldiphosphodolichol + Dolichyl phosphate | intracellular | 2.4.1.261 | MGL_3788 | -
MNXR36298_i | Dolichyl phosphate + MNXM9273 <-> Dolichyl phosphate D-mannose + MNXM9265 | intracellular | 2.4.1.260 | MGL_2261 | -
R06259_c | Dolichyl phosphate + MNXM9265 <-> Dolichyl phosphate D-mannose + MNXM9262 | intracellular | 2.4.1.259 | MGL_3788 | -
GDPmannose:dolichyl-phosphate O-beta-D-mannosyltransferase | H(+) + GDP-alpha-D-mannose + Dolichyl phosphate <-> Dolichyl phosphate D-mannose + GDP(2-) | intracellular | 2.4.1.83 | MGL_2948 | -
glycosyl transferase family 1 protein | GDP-alpha-D-mannose + MNXM9326 <-> GDP(2-) + (alpha-D-Mannosyl)4-beta-D-mannosyl-diacetylchitobiosyldiphosphodolichol | intracellular | 2.4.1.131 | MGL_1160 | -
GDPmannose:glycolipid 1,3-alpha-D-mannosyltransferase | GDP(2-) + alpha-D-Mannosyl-beta-D-mannosyl-diacetylchitobiosyldiphosphodolichol <-> beta-D-Mannosyldiacetylchitobiosyldiphosphodolichol + GDP-alpha-D-mannose | intracellular | 2.4.1.132 | MGL_1050 | -
GDPmannose:chitobiosyldiphosphodolichol beta-D-mannosyltransferase | GDP(2-) + beta-D-Mannosyldiacetylchitobiosyldiphosphodolichol <-> N,N'-Diacetylchitobiosyldiphosphodolichol + GDP-alpha-D-mannose | intracellular | 2.4.1.142 | MGL_3730 | -
UDP-N-acetyl-D-glucosamine:N-acetyl-D-glucosaminyl diphosphodolichol N-acetyl-D-glucosaminyltransferase | H(+) + UDP + N,N'-Diacetylchitobiosyldiphosphodolichol <-> UDP-N-acetyl-alpha-D-glucosamine(2-) + N-Acetyl-D-glucosaminyldiphosphodolichol | intracellular | 2.4.1.141 | MGL_4144 | -
UDP-N-acetyl-D-glucosamine:dolichyl-phosphate N-acetyl-D-glucosamine phosphotransferase | UDP-N-acetyl-alpha-D-glucosamine(2-) + Dolichyl phosphate <-> UMP(2-) + N-Acetyl-D-glucosaminyldiphosphodolichol | intracellular | 2.7.8.15 | MGL_3398 | -
GDP-mannose:glycolipid 1,2-alpha-D-mannosyltransferase | GDP-alpha-D-mannose + MNXM9296 <-> GDP(2-) + MNXM9326 | intracellular | 2.4.1.131 | MGL_1160 | -
GDP-D-mannose:D-Man-alpha-(1->3)-D-Man-beta-(1->4)-D-GlcNAc-beta-(1->4)-D-GlcNAc-diphosphodolichol alpha-6-mannosyltransferase | GDP(2-) + MNXM9296 <-> alpha-D-Mannosyl-beta-D-mannosyl-diacetylchitobiosyldiphosphodolichol + GDP-alpha-D-mannose | intracellular | 2.4.1.257 | MGL_1050 | -
UDPglucose:dolichyl-phosphate beta-D-glucosyltransferase | UDP + Dolichyl beta-D-glucosyl phosphate <-> UDP-D-glucose(2-) + Dolichyl phosphate | intracellular | 2.4.1.117 | MGL_2489 | -
R06263_c | Dolichyl phosphate + MNXM9258 <-> Dolichyl beta-D-glucosyl phosphate + MNXM9336 | intracellular | 2.4.1.265 | MGL_0397 | -
Dolichyl-beta-D-glucosyl-phosphate dolichylphosphohydrolase | H2O + Dolichyl beta-D-glucosyl phosphate <-> H(+) + D-glucopyranose + Dolichyl phosphate | intracellular | 3.1.4.48 | MGL_2489 | -
MNXR16404_i | H2O + MNXM9298 <-> D-glucopyranose + MNXM9295 | intracellular | 3.2.1.84 | MGL_0626 or MGL_0628 | -
MNXR16405_i | H2O + MNXM9295 <-> D-glucopyranose + MNXM6479 | intracellular | 3.2.1.84 | MGL_0626 or MGL_0628 | -
R05982_c | 4 H2O + MNXM6479 <-> 4 D-mannopyranose + MNXM9328 | intracellular | 3.2.1.113 | MGL_1324 or MGL_4045 | -
MNXR16403_i | H2O + MNXM9288 <-> D-glucopyranose + MNXM9298 | intracellular | 3.2.1.106 | MGL_1071 | -
R05976_c | Dolichyl diphosphate + MNXM9288 <-> Protein asparagine + MNXM9308 | intracellular | 2.4.99.18 | MGL_3807 or MGL_0777 or MGL_0809 or MGL_2445 or MGL_3050 or MGL_3394 | -

Subsystem: N-Glycan biosynthesis